Biotin biosynthesis in Candidatus Methylomirabilis lanthanidiphila

Class: Cofactor biosynthesis. Proteins placed by automatic annotation (unreviewed entries).

Sub-pathway: 7,8-diaminononanoate from 8-amino-7-oxononanoate (SAM route)
Step 1 of 1: adenosylmethionine--8-amino-7-oxononanoate transaminase (EC 2.6.1.62). Genes: bioA (MELA_02763, A0A564ZM00)
  (8S)-8-amino-7-oxononanoate + S-adenosyl-L-methionine = S-adenosyl-4-methylsulfanyl-2-oxobutanoate + (7R,8S)-7,8-diammoniononanoate [RHEA:16861]

Sub-pathway: biotin from 7,8-diaminononanoate
Step 2 of 2: biotin synthase (EC 2.8.1.6). Genes: bioB (MELA_02762, A0A564ZM03)
  (4R,5S)-dethiobiotin + (sulfur carrier)-SH + 2 reduced [2Fe-2S]-[ferredoxin] + 2 S-adenosyl-L-methionine = (sulfur carrier)-H + biotin + 2 5'-deoxyadenosine + 2 L-methionine + 2 oxidized [2Fe-2S]-[ferredoxin] [RHEA:22060]

Not placed at a step:
Member: 8-amino-7-oxononanoate synthase (EC 2.3.1.47). Genes: MELA_01413 (A0A564ZKF8)
  6-carboxyhexanoyl-[ACP] + L-alanine + H(+) = (8S)-8-amino-7-oxononanoate + holo-[ACP] + CO2 [RHEA:42288]
Other members. Genes: MELA_01546 (A0A564ZIJ1)
